Lipopolysaccharide biosynthesis - Haematobacter massiliensis
KEGG pathway hml00540
Organism: Haematobacter massiliensis (Prokaryotes > Bacteria > Alphaproteobacteria > Haematobacter)
The steps and any description are KEGG's general ones. This genome's genes are matched to them by orthology.
Class: Metabolism > Glycan biosynthesis and metabolism

KDO2-lipid A biosynthesis, Raetz pathway, LpxL-LpxM type (module M00060, partly present)
1) UDP-N-acetyl-alpha-D-glucosamine => UDP-3-O-(3-hydroxytetradecanoyl)-N-acetylglucosamine. (3R)-3-Hydroxytetradecanoyl-[acyl-carrier protein] + UDP-N-acetyl-alpha-D-glucosamine <=> Acyl-carrier protein + UDP-3-O-(3-hydroxytetradecanoyl)-N-acetylglucosamine (R04567, EC 2.3.1.129). Catalysed by UDP-N-acetylglucosamine acyltransferase: HmaOT1_06540.
2) UDP-3-O-(3-hydroxytetradecanoyl)-N-acetylglucosamine => UDP-3-O-(3-hydroxytetradecanoyl)-D-glucosamine. UDP-3-O-(3-hydroxytetradecanoyl)-N-acetylglucosamine + H2O <=> UDP-3-O-(3-hydroxytetradecanoyl)-D-glucosamine + Acetate (R04587, EC 3.5.1.108). Catalysed by UDP-3-O-[3-hydroxymyristoyl] N-acetylglucosamine deacetylase: HmaOT1_04340.
3) UDP-3-O-(3-hydroxytetradecanoyl)-D-glucosamine => UDP-2,3-bis(3-hydroxytetradecanoyl)glucosamine. UDP-3-O-(3-hydroxytetradecanoyl)-D-glucosamine + (3R)-3-Hydroxytetradecanoyl-[acyl-carrier protein] <=> UDP-2,3-bis(3-hydroxytetradecanoyl)glucosamine + Acyl-carrier protein (R04550, EC 2.3.1.191). Catalysed by UDP-3-O-[3-hydroxymyristoyl] glucosamine N-acyltransferase: lpxD (HmaOT1_09000).
4) UDP-2,3-bis(3-hydroxytetradecanoyl)glucosamine => Lipid X. UDP-2,3-bis(3-hydroxytetradecanoyl)glucosamine + H2O <=> UMP + Lipid X (R04549, EC 3.6.1.54). Catalysed by UDP-2,3-diacylglucosamine hydrolase: HmaOT1_06545.
5) UDP-2,3-bis(3-hydroxytetradecanoyl)glucosamine + Lipid X => Lipid A disaccharide. UDP-2,3-bis(3-hydroxytetradecanoyl)glucosamine + Lipid X <=> UDP + Lipid A disaccharide (R04606, EC 2.4.1.182). Catalysed by lipid-A-disaccharide synthase: lpxB (HmaOT1_06550).
6) Lipid A disaccharide => 2,3,2'3'-Tetrakis(3-hydroxytetradecanoyl)-D-glucosaminyl-1,6-beta-D-glucosamine 1,4'-bisphosphate. ATP + Lipid A disaccharide <=> ADP + 2,3,2'3'-Tetrakis(3-hydroxytetradecanoyl)-D-glucosaminyl-1,6-beta-D-glucosamine 1,4'-bisphosphate (R04657, EC 2.7.1.130). Catalysed by tetraacyldisaccharide 4'-kinase: HmaOT1_01755.
7) 2,3,2'3'-Tetrakis(3-hydroxytetradecanoyl)-D-glucosaminyl-1,6-beta-D-glucosamine 1,4'-bisphosphate => 3-Deoxy-D-manno-octulosonyl-lipid IV(A). 2,3,2'3'-Tetrakis(3-hydroxytetradecanoyl)-D-glucosaminyl-1,6-beta-D-glucosamine 1,4'-bisphosphate + CMP-3-deoxy-D-manno-octulosonate <=> 3-Deoxy-D-manno-octulosonyl-lipid IV(A) + CMP (R04658, EC 2.4.99.12). Catalysed by 3-deoxy-D-manno-octulosonic-acid transferase: HmaOT1_01760, HmaOT1_13635, HmaOT1_13640.
8) 3-Deoxy-D-manno-octulosonyl-lipid IV(A) => KDO2-lipid IVA. 3-Deoxy-D-manno-octulosonyl-lipid IV(A) + CMP-3-deoxy-D-manno-octulosonate <=> KDO2-lipid IVA + CMP (R05074, EC 2.4.99.13). Catalysed by 3-deoxy-D-manno-octulosonic-acid transferase: HmaOT1_01760, HmaOT1_13635, HmaOT1_13640.
9) KDO2-lipid IVA => Lauroyl-KDO2-lipid IV(A). Dodecanoyl-[acyl-carrier protein] + KDO2-lipid IVA <=> Lauroyl-KDO2-lipid IV(A) + Acyl-carrier protein (R05146, EC 2.3.1.241). Catalysed by Kdo2-lipid IVA lauroyltransferase/acyltransferase: HmaOT1_07820.
10) Lauroyl-KDO2-lipid IV(A) => KDO2-lipid A. Reaction R05075. No gene is listed for this step.

Further reactions
- 1-Dephospho-KDO2-lipid A => 1-PEtN-KDO2-lipid A. Phosphatidylethanolamine + 1-Dephospho-KDO2-lipid A <=> Diacylglycerol + 1-PEtN-KDO2-lipid A (R12202, EC 2.7.8.43). Catalysed by lipid A ethanolaminephosphotransferase: HmaOT1_18605.
- Lipid IVB => Deacyl-lipid IVB. Lipid IVB + H2O <=> Deacyl-lipid IVB + (R)-3-Hydroxymyristic acid (R12198, EC 3.1.1.-). Catalysed by lipid A 3-O-deacylase: HmaOT1_01870.
- 2,3,2'3'-Tetrakis(3-hydroxytetradecanoyl)-D-glucosaminyl-1,6-beta-D-glucosamine 1,4'-bisphosphate => Deacyl-lipid IVA. 2,3,2'3'-Tetrakis(3-hydroxytetradecanoyl)-D-glucosaminyl-1,6-beta-D-glucosamine 1,4'-bisphosphate + H2O <=> Deacyl-lipid IVA + (R)-3-Hydroxymyristic acid (R12199, EC 3.1.1.-). Catalysed by lipid A 3-O-deacylase: HmaOT1_01870.
- KDO2-lipid A => KDO2-lipid A 1-(2-aminoethyl diphosphate). Phosphatidylethanolamine + KDO2-lipid A <=> Diacylglycerol + KDO2-lipid A 1-(2-aminoethyl diphosphate) (R11555, EC 2.7.8.43). Catalysed by lipid A ethanolaminephosphotransferase: HmaOT1_18605.
- KDO2-lipid A 1-(2-aminoethyl diphosphate) => KDO2-lipid A 1,4'-bis(2-aminoethyl diphosphate). Phosphatidylethanolamine + KDO2-lipid A 1-(2-aminoethyl diphosphate) <=> Diacylglycerol + KDO2-lipid A 1,4'-bis(2-aminoethyl diphosphate) (R11557, EC 2.7.8.43). Catalysed by lipid A ethanolaminephosphotransferase: HmaOT1_18605.
- D-Arabinose 5-phosphate => 3-Deoxy-D-manno-octulosonate 8-phosphate. 3-Deoxy-D-manno-octulosonate 8-phosphate + Orthophosphate <=> Phosphoenolpyruvate + D-Arabinose 5-phosphate + H2O (R03254, EC 2.5.1.55). Catalysed by 2-dehydro-3-deoxyphosphooctonate aldolase (KDO 8-P synthase): HmaOT1_05400.
- 3-Deoxy-D-manno-octulosonate => CMP-3-deoxy-D-manno-octulosonate. CTP + 3-Deoxy-D-manno-octulosonate <=> Diphosphate + CMP-3-deoxy-D-manno-octulosonate (R03351, EC 2.7.7.38). Catalysed by 3-deoxy-manno-octulosonate cytidylyltransferase (CMP-KDO synthetase): HmaOT1_03205.
- Octadecanoyl-[acyl-carrier protein] + H. pylori KDO2-lipid IVA <=> Stearoyl-KDO2-lipid IVA + Acyl-carrier protein (R12193, EC 2.3.1.-). Catalysed by Kdo2-lipid IVA lauroyltransferase/acyltransferase: HmaOT1_07820.
- D-Arabinose 5-phosphate <=> D-Ribulose 5-phosphate (R01530, EC 5.3.1.13). Catalysed by arabinose-5-phosphate isomerase: HmaOT1_03245.
- 3-Deoxy-D-manno-octulosonyl-lipid IV(A) + CMP-3-deoxy-D-manno-octulosonate <=> Di[3-deoxy-D-manno-octulosonyl]-lipid IV(A) + CMP (R06285, EC 2.4.99.13). Catalysed by 3-deoxy-D-manno-octulosonic-acid transferase: HmaOT1_01760, HmaOT1_13635, HmaOT1_13640.
